Glycine biosynthesis in Mariprofundus micogutta

Class: Amino-acid biosynthesis. Proteins placed by automatic annotation (unreviewed entries).

Sub-pathway: glycine from L-serine
Step 1 of 1: glycine hydroxymethyltransferase (EC 2.1.2.1). Genes: glyA (MMIC_P1669, A0A1L8CP45)
  (6R)-5,10-methylene-5,6,7,8-tetrahydrofolate + glycine + H2O = (6S)-5,6,7,8-tetrahydrofolate + L-serine [RHEA:15481]
